Fatty Acid Degradation in Sphingomonas jaspsi DSM 18422
Subsystem of EMBL GEMs Sphingomonas jaspsi DSM 18422, a genome-scale metabolic model of Sphingomonas jaspsi DSM 18422. It holds 3 reactions and 7 genes.
The model file names no subsystems; reactions are grouped by the subsystem or pathway that their identifiers have in BiGG, VMH, KEGG or MetaCyc, so a group may be only a fragment of its pathway.

1. Acyl-CoA dehydrogenase (butanoyl-CoA), EC 1.3.99.2
   Crotonoyl-CoA + H+ + NADH -> Butanoyl-CoA + NAD+  (cytosol)
   Genes: WP_037497992.1 or WP_037501036.1 or WP_037502140.1 or WP_037502306.1

2. Acyl-CoA dehydrogenase (hexanoyl-CoA), EC 1.3.1.44
   H+ + Trans-Hex-2-enoyl-CoA + NADH -> Hexanoyl-CoA (n-C6:0CoA) + NAD+  (cytosol)
   Genes: WP_037501036.1 or WP_037502140.1

3. Fatty acid  CoA ligase  tetradecanoate
   ATP + CoA + Tetradecanoate (n-C14:0) -> AMP + Diphosphate + Tetradecanoyl-CoA (n-C14:0CoA)  (cytosol)
   Genes: WP_037499200.1 or WP_037500271.1 or WP_084607680.1